Serine biosynthesis in Rahnella aceris Y9602

Genome GCF_000187705.1 (Gammaproteobacteria); 4 of 4 orthologous groups present.

- SerA, Phosphoglycerate dehydrogenase (COG0111; EC 1.1.1.95): RAHAQ_RS06200 (WP_013574554.1, 377 aa), RAHAQ_RS07970 (WP_013574908.1, 319 aa), RAHAQ_RS08495 (WP_013575011.1, 313 aa), RAHAQ_RS17410 (WP_013576791.1, 412 aa)
  (2R)-3-phosphoglycerate + NAD(+) = 3-phosphooxypyruvate + NADH + H(+)
- SerC, Phosphoserine aminotransferase (COG1932; EC 2.6.1.52): RAHAQ_RS07580 (WP_013574831.1, 361 aa), RAHAQ_RS16190 (WP_013576546.1, 366 aa)
  (1) O-phospho-L-serine + 2-oxoglutarate = 3-phosphooxypyruvate + L-glutamate. (2) 4-(phosphooxy)-L-threonine + 2-oxoglutarate = (R)-3-hydroxy-2-oxo-4-phosphooxybutanoate + L-glutamate
- SerB, Phosphoserine phosphatase (COG0560; EC 3.1.3.3): RAHAQ_RS12740 (WP_013575874.1, 237 aa), RAHAQ_RS17000 (WP_013576710.1, 212 aa), RAHAQ_RS18955 (WP_013577095.1, 321 aa), RAHAQ_RS20370 (WP_013577380.1, 218 aa)
  (1) O-phospho-L-serine + H2O = L-serine + phosphate. (2) O-phospho-D-serine + H2O = D-serine + phosphate
- GlyA, Glycine/serine hydroxymethyltransferase (COG0112; EC 2.1.2.1): RAHAQ_RS05180 (WP_015689472.1, 417 aa)
  (6R)-5,10-methylene-5,6,7,8-tetrahydrofolate + glycine + H2O = (6S)-5,6,7,8-tetrahydrofolate + L-serine
